EGFR tyrosine kinase inhibitor resistance - Ailuropoda melanoleuca (giant panda)
KEGG pathway aml01521
Organism: Ailuropoda melanoleuca (giant panda) (Eukaryotes > Animals > Mammals > Carnivora)
Genes are placed on KEGG's reference pathway by orthology. The organism may not use every step.
Class: Human Diseases > Drug resistance: antineoplastic

Interactions and regulation (reference wiring, genes placed by orthology):
Key: -> activation, -| inhibition, => induced expression, =| repressed expression, --- binding, -+- dissociation, ..> indirect effect, -/- lost interaction, ... state change.
100467733 [EGF] -> ERBB2; ERBB3
ERBB2 -> JAK1/JAK2; SRC; GAB1; PLCG1/PLCG2; SHC3 group (SHC3, SHC4, SHC2, SHC1)
SRC -> STAT3 (phosphorylation)
JAK1/JAK2 -> STAT3 (phosphorylation)
STAT3 --- STAT3
GAB1 -> PIK3CB group (PIK3CB, PIK3CG, PIK3CA, PIK3CD, PIK3R3, PIK3R2, PIK3R5, PIK3R1)
PIK3CB group -> Phosphatidylinositol-3,4,5-trisphosphate
Phosphatidylinositol-3,4,5-trisphosphate -> AKT1/AKT2/AKT3
AKT1/AKT2/AKT3 -> MTOR (phosphorylation)
AKT1/AKT2/AKT3 -| BAD; GSK3B; FOXO3 (phosphorylation)
FOXO3 => BCL2L11
MTOR -> RPS6KB2/RPS6KB1 (phosphorylation)
MTOR -| EIF4EBP1 (phosphorylation)
RPS6KB2/RPS6KB1 -> RPS6
EIF4EBP1 -| EIF4E1B/EIF4E/EIF4E2
SHC3 group -> GRB2
GRB2 -> SOS2/SOS1
SOS2/SOS1 -> HRAS/KRAS/NRAS
HRAS/KRAS/NRAS -> BRAF/RAF1/ARAF
BRAF/RAF1/ARAF -> MAP2K1/MAP2K2 (phosphorylation)
MAP2K1/MAP2K2 -> MAPK1/MAPK3 (phosphorylation)
MAPK1/MAPK3 -| BCL2L11 (phosphorylation)
BCL2L11 -> BAX
BCL2L11 -| BCL2L1; BCL2
BCL2L1 -| BAX
BCL2 -| BAX
PLCG1/PLCG2 -> Diacylglycerol
Diacylglycerol -> PRKCA/PRKCB/PRKCG
PRKCA/PRKCB/PRKCG -> BRAF/RAF1/ARAF (indirect effect)
ERBB3 -> JAK1/JAK2; SRC; GAB1; PLCG1/PLCG2; SHC3 group
TGFA -> ERBB2; ERBB3
NRG1/NRG2 -> ERBB3; the complex of ERBB3 + ERBB2
the complex of ERBB3 + ERBB2 -> JAK1/JAK2; SRC; GAB1; PLCG1/PLCG2; SHC3 group
PTEN -| Phosphatidylinositol-3,4,5-trisphosphate (missing interaction)
HGF -> the complex of MET + ERBB3; MET
MET -> ERBB3 (phosphorylation)
MET -> JAK1/JAK2; SRC; GAB1; PLCG1/PLCG2; SHC3 group
the complex of MET + ERBB3 -> JAK1/JAK2; SRC; GAB1; PLCG1/PLCG2; SHC3 group
IGF1 -> IGF1R
IGF1R -> JAK1/JAK2; SRC; GAB1; PLCG1/PLCG2; SHC3 group
VEGFA -> KDR
KDR -> JAK1/JAK2; SRC; GAB1; PLCG1/PLCG2; SHC3 group
PDGFA group (PDGFA, PDGFB, PDGFD, PDGFC) -> PDGFRA/PDGFRB
PDGFRA/PDGFRB -> JAK1/JAK2; SRC; GAB1; PLCG1/PLCG2; SHC3 group
NF1 -| HRAS/KRAS/NRAS (missing interaction)
FGF2 -> FGFR2/FGFR3
FGFR2/FGFR3 -> JAK1/JAK2; SRC; GAB1; PLCG1/PLCG2; SHC3 group
GAS6 -> AXL
AXL -> JAK1/JAK2; SRC; GAB1; PLCG1/PLCG2; SHC3 group
IL6/117803984 [IL6] -> IL6R
IL6R -> JAK1/JAK2; SRC; GAB1; PLCG1/PLCG2; SHC3 group

Genes:
PIK3CB (100463775): phosphatidylinositol-4,5-bisphosphate 3-kinase, catalytic subunit beta [K00922; EC 2.7.1.153]
PIK3CG (100470322): phosphatidylinositol-4 [K00922; EC 2.7.1.153]
PIK3CA (100479294): phosphatidylinositol-4 [K00922; EC 2.7.1.153]
PIK3CD (100479580): phosphatidylinositol-4 [K00922; EC 2.7.1.153]
PTEN (100469483): phosphatidylinositol-3 [K01110; EC 3.1.3.16, 3.1.3.48, 3.1.3.67]
PLCG1 (100480586): 1-phosphatidylinositol-4 [K01116; EC 3.1.4.11]
BAD (100473937): bcl2 antagonist of cell death-like [K02158]
BAX (100471095): apoptosis regulator BAX-like [K02159]
BCL2 (100484344): apoptosis regulator Bcl-2-like [K02161]
PIK3R3 (100467916): phosphatidylinositol 3-kinase regulatory subunit gamma-like [K02649]
PIK3R2 (100475291): phosphatidylinositol 3-kinase regulatory subunit beta-like [K02649]
PIK3R5 (100477067): phosphoinositide 3-kinase regulatory subunit 5-like [K02649]
PIK3R1 (100483828): phosphatidylinositol 3-kinase regulatory subunit alpha-like [K02649]
PRKCA (100477326): protein kinase C alpha type-like [K02677; EC 2.7.11.13]
PRKCB (100478007): protein kinase C beta type-like [K02677, K19662; EC 2.7.11.13, 2.7.11.13]
PRKCG (100484719): protein kinase C gamma type-like [K02677, K19663; EC 2.7.11.13, 2.7.11.13]
HRAS (100473836): GTPase HRas-like [K02833]
RPS6 (100475057): ribosomal protein S6 [K02991]
GSK3B (100479224): glycogen synthase kinase 3 beta [K03083; EC 2.7.11.26]
SOS2 (100474396): son of sevenless homolog 2 (Drosophila) [K03099]
SOS1 (100482526): son of sevenless homolog 1 (Drosophila) [K03099]
EIF4E1B (100463829): eukaryotic translation initiation factor 4E type 1B-like [K03259]
EIF4E (100465592): eukaryotic translation initiation factor 4E-like [K03259]
EIF4E2 (100483338): eukaryotic translation initiation factor 4E type 2-like [K03259]
100467733: epidermal growth factor [K04357]
PDGFA (100473486): platelet-derived growth factor subunit A-like [K04359]
PDGFB (100475543): platelet-derived growth factor subunit B-like [K04359, K17386]
PDGFRA (100464991): platelet-derived growth factor receptor, alpha polypeptide [K04363; EC 2.7.10.1]
GRB2 (100468916): growth factor receptor-bound protein 2-like [K04364]
BRAF (100469346): v-raf murine sarcoma viral oncogene homolog B1 [K04365; EC 2.7.11.1]
RAF1 (100482255): v-raf-1 murine leukemia viral oncogene homolog 1 [K04366; EC 2.7.11.1]
MAP2K1 (100478039): mitogen-activated protein kinase kinase 1 [K04368; EC 2.7.12.2]
MAP2K2 (100465700): dual specificity mitogen-activated protein kinase kinase 2-like [K04369; EC 2.7.12.2]
MAPK1 (100470035): mitogen-activated protein kinase 1-like [K04371; EC 2.7.11.24]
MAPK3 (100472388): mitogen-activated protein kinase 3-like [K04371; EC 2.7.11.24]
JAK2 (100481360): tyrosine-protein kinase JAK2-like [K04447; EC 2.7.10.2]
AKT1 (100465793): RAC-alpha serine/threonine-protein kinase-like [K04456; EC 2.7.11.1]
AKT2 (100468763): v-akt murine thymoma viral oncogene homolog 2 [K04456; EC 2.7.11.1]
AKT3 (100480414): v-akt murine thymoma viral oncogene homolog 3 (protein kinase B, gamma) [K04456; EC 2.7.11.1]
BCL2L1 (100469922): bcl-2-like protein 1-like [K04570]
RPS6KB2 (100464998): ribosomal protein S6 kinase, 70kDa, polypeptide 2 [K04688; EC 2.7.11.1]
RPS6KB1 (100484786): ribosomal protein S6 kinase, 70kDa, polypeptide 1 [K04688; EC 2.7.11.1]
STAT3 (100469938): signal transducer and activator of transcription 3 (acute-phase response factor) [K04692]
IL6R (100471277): interleukin-6 receptor subunit alpha-like [K05055]
ERBB2 (100480029): receptor tyrosine-protein kinase erbB-2-like [K05083; EC 2.7.10.1]
ERBB3 (100468735): v-erb-b2 erythroblastic leukemia viral oncogene homolog 3 (avian) [K05084; EC 2.7.10.1]
IGF1R (100471374): insulin-like growth factor 1 receptor [K05087; EC 2.7.10.1]
PDGFRB (100472005): beta-type platelet-derived growth factor receptor-like [K05089; EC 2.7.10.1]
FGFR2 (100468267): fibroblast growth factor receptor 2 [K05093; EC 2.7.10.1]
FGFR3 (100481826): fibroblast growth factor receptor 3-like [K05094; EC 2.7.10.1]
KDR (100484938): kinase insert domain receptor (a type III receptor tyrosine kinase) [K05098; EC 2.7.10.1]
MET (100480742): hepatocyte growth factor receptor-like [K05099; EC 2.7.10.1]
AXL (100463923): tyrosine-protein kinase receptor UFO isoform X1 [K05115; EC 2.7.10.1]
IL6 (100477151): interleukin 6 (interferon, beta 2) [K05405]
117803984: interleukin 6 [K05405]
VEGFA (100482983): vascular endothelial growth factor A-like [K05448]
PDGFD (100479872): platelet-derived growth factor D-like [K05450]
PDGFC (100481171): platelet derived growth factor C [K05450]
NRG1 (100472692): neuregulin 1 [K05455]
NRG2 (100468215): pro-neuregulin-2 [K05456]
IGF1 (100473254): insulin-like growth factor 1 (somatomedin C) [K05459]
HGF (100463560): hepatocyte growth factor-like [K05460]
GAS6 (100479267): growth arrest-specific 6 [K05464]
SRC (100474271): v-src sarcoma (Schmidt-Ruppin A-2) viral oncogene homolog (avian) [K05704; EC 2.7.10.2]
PLCG2 (100481994): phospholipase C, gamma 2 (phosphatidylinositol-specific) [K05859; EC 3.1.4.11]
SHC3 (100468080): SHC (Src homology 2 domain containing) transforming protein 3 [K06279, K17448]
SHC4 (100475137): SHC (Src homology 2 domain containing) family, member 4 [K06279, K17449]
SHC2 (100480694): SHC (Src homology 2 domain containing) transforming protein 2 [K06279, K17447]
SHC1 (100480856): SHC (Src homology 2 domain containing) transforming protein 1 [K06279]
MTOR (100471122): mechanistic target of rapamycin (serine/threonine kinase) [K07203; EC 2.7.11.1]
EIF4EBP1 (100469745): eukaryotic translation initiation factor 4E-binding protein 1-like [K07205]
KRAS (100483919): GTPase KRas-like [K07827]
NRAS (100464196): GTPase NRas-like [K07828]
NF1 (100482656): neurofibromin 1 [K08052]
TGFA (100467724): uncharacterized LOC100467724 [K08774]
ARAF (100475955): serine/threonine-protein kinase A-Raf-like [K08845; EC 2.7.11.1]
FOXO3 (100480992): forkhead box protein O3-like [K09408]
GAB1 (100472197): GRB2-associated-binding protein 1-like [K09593]
JAK1 (100473460): Janus kinase 1 [K11217; EC 2.7.10.2]
BCL2L11 (100477763): bcl-2-like protein 11-like [K16341]
FGF2 (100479986): putative heparin-binding growth factor 1-like [K18497]
